Organism: Prasinoderma coloniale
Source: MapMan bin assignment (PLAZA 5.0)

Genes assigned to this bin (1):
- PRCOL_00006512

MapMan bin: Protein biosynthesis > translation initiation > Pre-Initiation Complex (PIC) module > eIF3 mRNA-to-PIC binding complex > component eIF3m
Identifier: 17.4.1.3.13
Parent bin: Protein biosynthesis > translation initiation > Pre-Initiation Complex (PIC) module > eIF3 mRNA-to-PIC binding complex
